Nucleotide Metabolism in Halolactibacillus miurensis DSM 17074
Subsystem of EMBL GEMs Halolactibacillus miurensis DSM 17074, a genome-scale metabolic model of Halolactibacillus miurensis DSM 17074. It holds 6 reactions and 5 genes.
The model file names no subsystems; reactions are grouped by the subsystem or pathway that their identifiers have in BiGG, VMH, KEGG or MetaCyc, so a group may be only a fragment of its pathway.

reaction | equation | compartment | EC | gene rule | PMID
Adenylate kinase (Inorganic triphosphate) | AMP + Inorganic triphosphate <=> ADP + Diphosphate | cytosol | 2.7.4.3 | WP_062321802.1 | -
CMP deaminase | CMP + H+ + H2O => Ammonium + UMP | cytosol | 3.5.4.12 | WP_089852822.1 | -
CTP synthase  NH3 | ATP + Ammonium + UTP => ADP + CTP + 2 H+ + Phosphate | cytosol | 6.3.4.2 | WP_089852869.1 | -
5-Methylcytosine aminohydrolase | H+ + H2O + 5-Methylcytosine <=> Ammonium + Thymine | cytosol | 3.5.4.1 | WP_062323486.1 | -
Nicotinamide adenine dinucleotide phosphate cyclase | NADP+ => NMN + 3',5'-cyclic adenosine monophosphate-2'-phosphate | cytosol | - | WP_089854526.1 | -
3',5'-cyclic adenylate-2'-phosphate 2'-phosphatase | H2O + 3',5'-cyclic adenosine monophosphate-2'-phosphate => CAMP + H+ + Phosphate | cytosol | - | - | -